Organism: Nannochloropsis salina CCMP1776. Proteins placed by automatic annotation (unreviewed entries).

Sub-pathway: CDP-diacylglycerol from sn-glycerol 3-phosphate
Step 3 of 3: phosphatidate cytidylyltransferase (EC 2.7.7.41). Genes: NSK_007052 (A0A4D9CWB4), NSK_001428 (A0A4D9D7U6), NSK_001175 (A0A4D9DG90)
  a 1,2-diacyl-sn-glycero-3-phosphate + CTP + H(+) = a CDP-1,2-diacyl-sn-glycerol + diphosphate [RHEA:16229]

Pathway: CDP-diacylglycerol biosynthesis (phospholipid metabolism) in Nannochloropsis salina CCMP1776.
